Iron-sulfur cluster biosynthesis in Pseudoduganella rivuli

Class: Cofactor biosynthesis. Proteins placed by automatic annotation (unreviewed entries).

Member: cysteine desulfurase (EC 2.8.1.7). Genes: iscS (GJ700_28345, A0A7X2LW51)
  (sulfur carrier)-H + L-cysteine = (sulfur carrier)-SH + L-alanine [RHEA:43892]
